# Steroid biosynthesis - Kwoniella dendrophila
KEGG pathway kep00100
Organism: Kwoniella dendrophila (Eukaryotes > Fungi > Basidiomycetes > Tremellomycetes)
The steps and any description are KEGG's general ones. This genome's genes are matched to them by orthology.
Class: Metabolism > Lipid metabolism

## Ergocalciferol biosynthesis, FPP => ergosterol/ergocalciferol (module M00102, complete in this genome)
1. trans,trans-Farnesyl diphosphate => Presqualene diphosphate. 2 trans,trans-Farnesyl diphosphate <=> Diphosphate + Presqualene diphosphate (R00702, EC 2.5.1.21). Catalysed by farnesyl-diphosphate farnesyltransferase: L201_002899 (91093570).
2. Presqualene diphosphate => Squalene. Presqualene diphosphate + NADPH + H+ <=> Diphosphate + Squalene + NADP+ (R02872, EC 2.5.1.21). Catalysed by farnesyl-diphosphate farnesyltransferase: L201_002899.
3. Squalene => (S)-2,3-Epoxysqualene. Squalene + Oxygen + [Reduced NADPH---hemoprotein reductase] <=> (S)-2,3-Epoxysqualene + [Oxidized NADPH---hemoprotein reductase] + H2O (R02874, EC 1.14.14.17). Catalysed by squalene monooxygenase: L201_003791 (91094461).
4. (S)-2,3-Epoxysqualene <=> Lanosterol (R03199, EC 5.4.99.7). Catalysed by lanosterol synthase: L201_003514 (91094184).
5. Lanosterol => 4,4-Dimethyl-5alpha-cholesta-8,14,24-trien-3beta-ol. Lanosterol + 3 [Reduced NADPH---hemoprotein reductase] + 3 Oxygen <=> 4,4-Dimethyl-5alpha-cholesta-8,14,24-trien-3beta-ol + Formate + 3 [Oxidized NADPH---hemoprotein reductase] + 4 H2O (R05640, EC 1.14.14.154). Catalysed by sterol 14alpha-demethylase: L201_004477 (91095147).
6. 4,4-Dimethyl-5alpha-cholesta-8,14,24-trien-3beta-ol => 14-Demethyllanosterol. 14-Demethyllanosterol + NADP+ <=> 4,4-Dimethyl-5alpha-cholesta-8,14,24-trien-3beta-ol + NADPH + H+ (R05639, EC 1.3.1.70). Catalysed by Delta14-sterol reductase: L201_004446 (91095116).
7. 14-Demethyllanosterol => 4alpha-Methylzymosterol-4-carboxylate. 14-Demethyllanosterol + 6 Ferrocytochrome b5 + 3 Oxygen + 6 H+ <=> 4alpha-Methylzymosterol-4-carboxylate + 6 Ferricytochrome b5 + 4 H2O (R07509, EC 1.14.18.9). Catalysed by methylsterol monooxygenase: L201_001170 (91091842).
8. 4alpha-Methylzymosterol-4-carboxylate => 3-Keto-4-methylzymosterol. 4alpha-Methylzymosterol-4-carboxylate + NADP+ <=> 3-Keto-4-methylzymosterol + NADPH + H+ + CO2 (R07494, EC 1.1.1.170). Catalysed by sterol-4alpha-carboxylate 3-dehydrogenase (decarboxylating): L201_001838 (91092510).
9. 3-Keto-4-methylzymosterol => 4alpha-Methylzymosterol. 3-Keto-4-methylzymosterol + NADPH + H+ <=> 4alpha-Methylzymosterol + NADP+ (R07495, EC 1.1.1.270). Catalysed by 3-keto steroid reductase: L201_007169 (91097838).
10. 4alpha-Methylzymosterol => 4alpha-Carboxy-5alpha-cholesta-8,24-dien-3beta-ol. 4alpha-Methylzymosterol + 6 Ferrocytochrome b5 + 3 Oxygen + 6 H+ <=> 4alpha-Carboxy-5alpha-cholesta-8,24-dien-3beta-ol + 6 Ferricytochrome b5 + 4 H2O (R12403, EC 1.14.18.9). Catalysed by methylsterol monooxygenase: L201_001170.
11. 4alpha-Carboxy-5alpha-cholesta-8,24-dien-3beta-ol => Zymosterone. 4alpha-Carboxy-5alpha-cholesta-8,24-dien-3beta-ol + NADP+ <=> Zymosterone + NADPH + H+ + CO2 (R12404, EC 1.1.1.170). Catalysed by sterol-4alpha-carboxylate 3-dehydrogenase (decarboxylating): L201_001838.
12. Zymosterone => Zymosterol. Zymosterone + NADPH + H+ <=> Zymosterol + NADP+ (R12405, EC 1.1.1.270). Catalysed by 3-keto steroid reductase: L201_007169.
13. Zymosterol => Fecosterol. S-Adenosyl-L-methionine + Zymosterol <=> S-Adenosyl-L-homocysteine + Fecosterol (R04427, EC 2.1.1.41). Catalysed by sterol 24-C-methyltransferase: L201_004967 (91095637).
14. Fecosterol <=> Episterol (R07497). Catalysed by C-8 sterol isomerase: L201_007002 (91097671).
15. Episterol => 5-Dehydroepisterol. Episterol + 2 Ferrocytochrome b5 + Oxygen + 2 H+ <=> 5-Dehydroepisterol + 2 Ferricytochrome b5 + 2 H2O (R07491, EC 1.14.19.20). Catalysed by Delta7-sterol 5-desaturase: L201_005144 (91095814).
16. 5-Dehydroepisterol => Ergosta-5,7,22,24(28)-tetraen-3beta-ol. 5-Dehydroepisterol + NADPH + H+ + Oxygen <=> Ergosta-5,7,22,24(28)-tetraen-3beta-ol + NADP+ + 2 H2O (R07506, EC 1.14.19.41). Catalysed by sterol 22-desaturase: L201_006252 (91096921).
17. Ergosta-5,7,22,24(28)-tetraen-3beta-ol => Ergosterol. Ergosterol + NADP+ <=> Ergosta-5,7,22,24(28)-tetraen-3beta-ol + NADPH + H+ (R05641, EC 1.3.1.71). Catalysed by Delta24(24(1))-sterol reductase: L201_000953 (91091625).
18. Ergosterol => Vitamin D2. Ergosterol + hn <=> Vitamin D2 (R03677). Non-enzymatic.

## Further reactions
- Cycloartenol => 24-Methylidenecycloartanol. Cycloartenol + S-Adenosyl-L-methionine <=> 24-Methylidenecycloartanol + S-Adenosyl-L-homocysteine (R07481, EC 2.1.1.41). Catalysed by sterol 24-C-methyltransferase: L201_004967.
- Obtusifoliol => 4alpha-Methyl-5alpha-ergosta-8,14,24(28)-trien-3beta-ol. Obtusifoliol + 3 [Reduced NADPH---hemoprotein reductase] + 3 Oxygen <=> 4alpha-Methyl-5alpha-ergosta-8,14,24(28)-trien-3beta-ol + Formate + 3 [Oxidized NADPH---hemoprotein reductase] + 4 H2O (R05731, EC 1.14.14.154). Catalysed by sterol 14alpha-demethylase: L201_004477.
- 4alpha-Methyl-5alpha-ergosta-8,14,24(28)-trien-3beta-ol => 4alpha-Methylfecosterol. 4alpha-Methyl-5alpha-ergosta-8,14,24(28)-trien-3beta-ol + NADPH + H+ <=> 4alpha-Methylfecosterol + NADP+ (R07483, EC 1.3.1.70). Catalysed by Delta14-sterol reductase: L201_004446.
- Delta7-Avenasterol => 5-Dehydroavenasterol. Delta7-Avenasterol + 2 Ferrocytochrome b5 + Oxygen + 2 H+ <=> 5-Dehydroavenasterol + 2 Ferricytochrome b5 + 2 H2O (R07486, EC 1.14.19.20). Catalysed by Delta7-sterol 5-desaturase: L201_005144.
- Lathosterol => 7-Dehydrocholesterol. Lathosterol + 2 Ferrocytochrome b5 + Oxygen + 2 H+ <=> 7-Dehydrocholesterol + 2 Ferricytochrome b5 + 2 H2O (R07215, EC 1.14.19.20). Catalysed by Delta7-sterol 5-desaturase: L201_005144.
- Episterol => 5,7,24(28)-Ergostatrienol. Episterol + 2 Ferrocytochrome b5 + Oxygen + 2 H+ <=> 5,7,24(28)-Ergostatrienol + 2 Ferricytochrome b5 + 2 H2O (R07505). Catalysed by Delta7-sterol 5-desaturase: L201_005144.
- Lanosterol => 4,4-Dimethyl-5alpha-cholesta-8,14,24-trien-3beta-ol. Lanosterol + 6 Reduced ferredoxin + 6 H+ + 3 Oxygen <=> 4,4-Dimethyl-5alpha-cholesta-8,14,24-trien-3beta-ol + Formate + 6 Oxidized ferredoxin + 4 H2O (R12323, EC 1.14.15.36). Catalysed by sterol 14alpha-demethylase: L201_004477.
- Cholesterol ester => Cholesterol. Cholesterol ester + H2O <=> Cholesterol + Fatty acid (R01462, EC 3.1.1.13). Catalysed by lysosomal acid lipase/cholesteryl ester hydrolase: L201_001963 (91092635).

## Modules complete in this genome
- Ergocalciferol biosynthesis, FPP => ergosterol/ergocalciferol (M00102)
